Path2Models BMID000000140753: Purine metabolism
Organism: Aspergillus flavus (strain ATCC 200026 / FGSC A1120 / NRRL 3357 / JCM 12722 / SRRC 167)
82 reactions and 91 genes.
The model assigns no subsystems; reactions are grouped by the KEGG pathway of their KEGG reaction, so a group may be only a fragment of its pathway. Arrows are two-way because the pipeline did not curate directions.

reaction | equation | compartment | EC | gene rule | PMID
ATP:pyruvate 2-O-phosphotransferase | pyruvate + ATP <=> H(+) + ADP + phosphoenolpyruvate | intracellular | 2.7.1.40 | AFLA_087900 or AFLA_006300 | -
GTP:pyruvate 2-O-phosphotransferase | H(+) + pyruvate + GTP <=> H(+) + GDP(2-) + phosphoenolpyruvate | intracellular | 2.7.1.40 | AFLA_087900 or AFLA_006300 | -
2'-Deoxyguanosine 5'-diphosphate:oxidized-thioredoxin 2'-oxidoreductase | thioredoxin + GDP(2-) <=> thioredoxin disulfide + H2O + dGDP | intracellular | 1.17.4.1 | AFLA_093370 or AFLA_113250 | -
ATP:dGMP phosphotransferase | dGDP + ADP <=> ATP + dGMP(2-) | intracellular | 2.7.4.12, 2.7.4.8 | AFLA_088770 | -
2'-Deoxyguanosine 5'-triphosphate diphosphohydrolase | H2O + dGTP(3-) <=> H(+) + diphosphate(3-) + dGMP(2-) | intracellular | 3.5.4.25, 3.6.1.-, 3.6.1.19, 3.6.1.23, 3.6.1.55, 3.6.1.56 | AFLA_048070 | -
5-phosphoribosylamine:diphosphate phospho-alpha-D-ribosyltransferase (glutamate-amidating) | H2O + L-glutamine zwitterion + 5-phosphoribosyl diphosphate <=> diphosphate(3-) + 5-phosphonato-D-ribosylaminium(1-) + L-glutamate | intracellular | 2.4.2.14 | AFLA_056330 | -
Xanthosine-5'-phosphate:L-glutamine amido-ligase (AMP-forming) | H2O + 5'-xanthylate(2-) + ATP + L-glutamine zwitterion <=> 2 H(+) + diphosphate(3-) + GMP(3-) + AMP + L-glutamate | intracellular | 6.3.4.1, 6.3.5.2 | AFLA_137950 | -
5'-Phosphoribosylformylglycinamide:L-glutamine amido-ligase (ADP-forming) | H2O + ATP + L-glutamine zwitterion + N(2)-formyl-N(1)-(5-phospho-D-ribosyl)glycinamide(2-) <=> H(+) + 2-(Formamido)-N1-(5-prime-phosphoribosyl)acetamidine + ADP + L-glutamate + phosphate | intracellular | 6.3.5.3 | AFLA_004920 | -
2-(Formamido)-N1-(5-phosphoribosyl)acetamidine cyclo-ligase (ADP-forming) | H(+) + ATP + 2-(Formamido)-N1-(5-prime-phosphoribosyl)acetamidine <=> H(+) + 5-amino-1-(5-phosphonato-D-ribosyl)imidazol-3-ium + ADP + phosphate | intracellular | 6.3.3.1 | AFLA_055240 | -
1-(5-phospho-D-ribosyl)-5-amino-4-imidazolecarboxylate carboxy-lyase | 2 H(+) + 5-amino-1-(5-phosphonato-D-ribosyl)imidazole-4-carboxylate <=> CO(2) + 5-amino-1-(5-phosphonato-D-ribosyl)imidazol-3-ium | intracellular | 4.1.1.21 | AFLA_051370 | -
Urea amidohydrolase | 2 H(+) + urea + H2O <=> CO(2) + 2 NH4(+) | intracellular | 3.5.1.5 | AFLA_029380 | -
(S)-ureidoglycolate amidohydrolase (decarboxylating) | 2 H(+) + H2O + (-)-ureidoglycolate <=> CO(2) + 2 NH4(+) + glyoxylate | intracellular | 3.5.3.19 | AFLA_079450 | -
Ureidoglycine aminohydrolase | H2O + (S)-2-ureidoglycine <=> NH4(+) + (-)-ureidoglycolate | intracellular | 3.5.3.-, 3.5.3.9 | AFLA_139020 | -
AMP aminohydrolase | H(+) + AMP + H2O <=> IMP(2-) + NH4(+) | intracellular | 3.5.4.17, 3.5.4.6 | AFLA_122740 | -
IMP:L-aspartate ligase (GDP-forming) | H(+) + IMP(2-) + L-aspartate(1-) + GTP <=> 2 H(+) + GDP(2-) + N(6)-(1,2-dicarboxylatoethyl)-AMP(4-) + phosphate | intracellular | 6.3.4.4 | AFLA_083920 | -
N6-(1,2-dicarboxyethyl)AMP AMP-lyase (fumarate-forming) | AMP + fumarate(2-) <=> N(6)-(1,2-dicarboxylatoethyl)-AMP(4-) | intracellular | 4.3.2.2 | AFLA_134810 | -
ATP:GMP phosphotransferase | H(+) + GMP(3-) + ATP <=> GDP(2-) + ADP | intracellular | 2.7.4.8 | AFLA_088770 | -
ATP:GDP phosphotransferase | H(+) + GTP + ADP <=> ATP + GDP(2-) | intracellular | 2.7.4.6, 2.7.4.8 | AFLA_006300 or AFLA_087900 | -
IMP:NAD+ oxidoreductase | H(+) + NADH(2-) + 5'-xanthylate(2-) <=> IMP(2-) + H2O + NAD(+) | intracellular | 1.1.1.205 | AFLA_092100 | -
Inosine 5'-triphosphate pyrophosphohydrolase | H2O + ITP(3-) <=> H(+) + diphosphate(3-) + IMP(2-) | intracellular | 3.6.1.-, 3.6.1.19, 3.6.1.8 | AFLA_048070 | -
IMP 1,2-hydrolase (decyclizing) | IMP(2-) + H2O <=> 5-formamido-1-(5-phospho-D-ribosyl)imidazole-4-carboxamide(2-) | intracellular | 2.1.2.3, 3.5.4.10 | AFLA_112150 | -
10-Formyltetrahydrofolate:5'-phosphoribosyl-5-amino-4-imidazolecarboxamide formyltransferase | 10-formyltetrahydrofolate(2-) + 5-amino-1-(5-phospho-D-ribosyl)imidazole-4-carboxamide(2-) <=> 5-formamido-1-(5-phospho-D-ribosyl)imidazole-4-carboxamide(2-) + (6S)-5,6,7,8-tetrahydrofolate | intracellular | 2.1.2.3 | AFLA_112150 or AFLA_043690 or AFLA_086410 | -
5-formaminoimidazole-4-carboxamide-1-beta-D-ribofuranosyl 5'-monophosphate synthetase | ATP + 5-amino-1-(5-phospho-D-ribosyl)imidazole-4-carboxamide(2-) + formate <=> 5-formamido-1-(5-phospho-D-ribosyl)imidazole-4-carboxamide(2-) + ADP + phosphate | intracellular | 6.3.4.- | AFLA_112150 | -
10-Formyltetrahydrofolate:5'-phosphoribosylglycinamide formyltransferase | H(+) + N(2)-formyl-N(1)-(5-phospho-D-ribosyl)glycinamide(2-) + (6S)-5,6,7,8-tetrahydrofolate <=> 10-formyltetrahydrofolate(2-) + N(1)-(5-phospho-D-ribosyl)glycinamide(1-) | intracellular | 2.1.2.2 | AFLA_043690 or AFLA_086410 or AFLA_112150 | -
5-Phospho-D-ribosylamine:glycine ligase (ADP-forming) | H(+) + N(1)-(5-phospho-D-ribosyl)glycinamide(1-) + ADP + phosphate <=> glycine + ATP + 5-phosphonato-D-ribosylaminium(1-) | intracellular | 6.3.4.13 | AFLA_055240 | -
ATP diphosphate-lyase (cyclizing; 3',5'-cyclic-AMP-forming) | ATP <=> diphosphate(3-) + 3',5'-cyclic AMP(1-) | intracellular | 4.6.1.1 | AFLA_128130 | -
adenosine 3',5'-phosphate 5'-nucleotidohydrolase | H2O + 3',5'-cyclic AMP(1-) <=> H(+) + AMP | intracellular | 3.1.4.17, 3.1.4.53 | AFLA_030000 | -
ATP:polynucleotide adenylyltransferase | ATP + A 3'-phosphopolynucleotide <=> diphosphate(3-) + A 3'-phosphopolynucleotide | intracellular | 2.7.7.19, 2.7.7.48, 2.7.7.6 | AFLA_006990 or AFLA_011730 or AFLA_014630 or AFLA_017150 or AFLA_017530 or AFLA_028050 or AFLA_030070 or AFLA_033270 or AFLA_037100 or AFLA_046480 or AFLA_048730 or AFLA_055410 or AFLA_056880 or AFLA_071020 or AFLA_071080 or AFLA_071240 or AFLA_078670 or AFLA_081000 or AFLA_087110 or AFLA_090770 or AFLA_098030 or AFLA_109710 or AFLA_129630 or AFLA_131270 or AFLA_132290 or AFLA_135940 or AFLA_137020 | -
GTP:RNA guanylyltransferase (DNA-directed) | A 3'-phosphopolynucleotide + GTP <=> diphosphate(3-) + A 3'-phosphopolynucleotide | intracellular | 2.7.7.48, 2.7.7.6 | AFLA_006990 or AFLA_011730 or AFLA_014630 or AFLA_017150 or AFLA_017530 or AFLA_028050 or AFLA_030070 or AFLA_033270 or AFLA_037100 or AFLA_046480 or AFLA_048730 or AFLA_055410 or AFLA_056880 or AFLA_071020 or AFLA_071080 or AFLA_071240 or AFLA_078670 or AFLA_081000 or AFLA_087110 or AFLA_090770 or AFLA_098030 or AFLA_109710 or AFLA_129630 or AFLA_131270 or AFLA_132290 or AFLA_135940 or AFLA_137020 | -
Deoxyadenosine 5'-triphosphate:DNA deoxynucleotidyltransferase (DNA-directed) | diphosphate(3-) + DNA <=> dATP + DNA | intracellular | 2.7.7.7 | AFLA_002770 or AFLA_002990 or AFLA_043820 or AFLA_080120 or AFLA_085310 or AFLA_085970 or AFLA_094050 or AFLA_106460 or AFLA_111940 or AFLA_130340 or AFLA_093710 or AFLA_100960 | -
ATP:dADP phosphotransferase | ATP + dADP <=> dATP + ADP | intracellular | 2.7.4.6 | AFLA_006300 or AFLA_087900 | -
dATP:pyruvate 2-O-phosphotransferase | pyruvate + dATP <=> H(+) + dADP + phosphoenolpyruvate | intracellular | 2.7.1.40 | AFLA_087900 or AFLA_006300 | -
2'-Deoxyadenosine 5'-diphosphate:oxidized-thioredoxin 2'-oxidoreductase | thioredoxin + ADP <=> thioredoxin disulfide + H2O + dADP | intracellular | 1.17.4.1 | AFLA_093370 or AFLA_113250 | -
ATP:dAMP phosphotransferase | dADP + ADP <=> ATP + dAMP | intracellular | 2.7.4.11, 2.7.4.3 | AFLA_022470 or AFLA_080110 | -
dGTP:pyruvate 2-O-phosphotransferase | pyruvate + dGTP(3-) <=> H(+) + dGDP + phosphoenolpyruvate | intracellular | 2.7.1.40 | AFLA_087900 or AFLA_006300 | -
ATP:dGDP phosphotransferase | H(+) + ATP + dGDP <=> dGTP(3-) + ADP | intracellular | 2.7.4.6 | AFLA_006300 or AFLA_087900 | -
Deoxyguanosine 5'-triphosphate:DNA deoxynucleotidyltransferase (DNA-directed) | diphosphate(3-) + DNA <=> dGTP(3-) + DNA | intracellular | 2.7.7.7 | AFLA_002770 or AFLA_002990 or AFLA_043820 or AFLA_080120 or AFLA_085310 or AFLA_085970 or AFLA_094050 or AFLA_106460 or AFLA_111940 or AFLA_130340 or AFLA_093710 or AFLA_100960 | -
AMP:diphosphate phospho-D-ribosyltransferase | adenine + 5-phosphoribosyl diphosphate <=> diphosphate(3-) + AMP | intracellular | 2.4.2.7, 2.4.2.8 | AFLA_071470 | -
Xanthosine-5'-phosphate:ammonia ligase (AMP-forming) | 2 H(+) + diphosphate(3-) + GMP(3-) + AMP <=> NH4(+) + 5'-xanthylate(2-) + ATP | intracellular | 6.3.4.1, 6.3.5.2 | AFLA_137950 | -
Deoxyadenosine aminohydrolase | H(+) + H2O + 2'-deoxyadenosine <=> NH4(+) + 2'-deoxyinosine | intracellular | 3.5.4.17, 3.5.4.4 | AFLA_038790 or AFLA_045840 or AFLA_137210 | -
Deoxyinosine:orthophosphate ribosyltransferase | hypoxanthine + 2-deoxy-alpha-D-ribose 1-phosphate(2-) <=> phosphate + 2'-deoxyinosine | intracellular | 2.4.2.1, 2.4.2.4 | AFLA_054680 | -
Adenosine aminohydrolase | H(+) + H2O + adenosine <=> NH4(+) + inosine | intracellular | 3.5.4.4 | AFLA_038790 or AFLA_045840 or AFLA_137210 | -
inosine:phosphate alpha-D-ribosyltransferase | hypoxanthine + alpha-D-ribose 1-phosphate(2-) <=> inosine + phosphate | intracellular | 2.4.2.1, 2.4.2.15, 2.4.2.44 | AFLA_054680 | -
Guanine aminohydrolase | H(+) + H2O + guanine <=> NH4(+) + 9H-xanthine | intracellular | 3.5.4.3 | AFLA_041830 or AFLA_106800 | -
Xanthine:oxygen oxidoreductase | hydrogen peroxide + 7,9-dihydro-1H-purine-2,6,8(3H)-trione <=> 9H-xanthine + H2O + dioxygen | intracellular | 1.17.3.2 | AFLA_027200 | -
Hypoxanthine:oxygen oxidoreductase | H2O + hypoxanthine + dioxygen <=> 9H-xanthine + hydrogen peroxide | intracellular | 1.17.1.4, 1.17.3.2, 1.2.3.11 | AFLA_027200 | -
Xanthosine:orthophosphate ribosyltransferase | 9H-xanthine + alpha-D-ribose 1-phosphate(2-) <=> xanthosine + phosphate | intracellular | 2.4.2.-, 2.4.2.1 | AFLA_054680 | -
hypoxanthine:NAD+ oxidoreductase | H2O + hypoxanthine + NAD(+) <=> H(+) + NADH(2-) + 9H-xanthine | intracellular | 1.1.1.204, 1.17.1.4 | AFLA_027200 | -
xanthine:NAD+ oxidoreductase | H(+) + NADH(2-) + 7,9-dihydro-1H-purine-2,6,8(3H)-trione <=> 9H-xanthine + H2O + NAD(+) | intracellular | 1.1.1.204, 1.17.1.4 | AFLA_027200 | -
urate,NADH:oxygen oxidoreductase (5-hydroxyisourate forming) | H(+) + NADH(2-) + dioxygen + 7,9-dihydro-1H-purine-2,6,8(3H)-trione <=> 5-hydroxyisouric acid + H2O + NAD(+) | intracellular | 1.14.13.113 | AFLA_044090 | -
Urate:oxygen oxidoreductase | H2O + dioxygen + 7,9-dihydro-1H-purine-2,6,8(3H)-trione <=> 5-hydroxyisouric acid + hydrogen peroxide | intracellular | 1.7.3.3 | AFLA_044090 | -
5-hydroxyisourate amidohydrolase | H(+) + 5-hydroxy-2-oxo-4-ureido-2,5-dihydro-1H-imidazole-5-carboxylate <=> 5-hydroxyisouric acid + H2O | intracellular | 3.5.2.17 | AFLA_031320 | -
XTP pyrophosphohydrolase | H(+) + diphosphate(3-) + 5'-xanthylate(2-) <=> XTP(3-) + H2O | intracellular | 3.6.1.-, 3.6.1.19 | AFLA_048070 | -
ATP:sulfate adenylyltransferase | H(+) + ATP + sulfate <=> diphosphate(3-) + adenosine 5'-phosphosulfate | intracellular | 2.7.7.4 | AFLA_100670 | -
APS:ATP adenylyltransferase | P(1),P(4)-bis(5'-adenosyl) tetraphosphate(4-) + sulfate <=> adenosine 5'-phosphosulfate + ATP | intracellular | 2.7.7.53 | AFLA_058280 | -
ATP:adenylylsulfate 3'-phosphotransferase | H(+) + 3'-phosphoadenosine-5'-phosphosulfate + ADP <=> adenosine 5'-phosphosulfate + ATP | intracellular | 2.7.1.25 | AFLA_068790 or AFLA_114790 or AFLA_128900 | -
GTP diphosphohydrolase (diphosphate-forming) | H2O + GTP <=> H(+) + diphosphate(3-) + GMP(3-) | intracellular | 3.5.4.25, 3.6.1.19, 3.6.1.55, 3.6.1.8, 3.6.1.9 | AFLA_048070 | -
Guanosine 3',5'-cyclic phosphate 5'-nucleotidohydrolase | H2O + 3',5'-cyclic GMP(1-) <=> H(+) + GMP(3-) | intracellular | 3.1.4.17, 3.1.4.35 | AFLA_030000 | -
GMP:diphosphate 5-phospho-alpha-D-ribosyltransferase | guanine + 5-phosphoribosyl diphosphate <=> diphosphate(3-) + GMP(3-) | intracellular | 2.4.2.22, 2.4.2.7, 2.4.2.8 | AFLA_071470 | -
2'-Deoxyinosine-5'-triphosphate pyrophosphohydrolase | dITP + H2O <=> H(+) + diphosphate(3-) + dIMP | intracellular | 3.6.1.-, 3.6.1.19 | AFLA_048070 | -
GTP diphosphate-lyase (cyclizing; 3',5'-cyclic-GMP-forming) | diphosphate(3-) + 3',5'-cyclic GMP(1-) <=> GTP | intracellular | 4.6.1.1, 4.6.1.2 | AFLA_128130 | -
1-(5'-Phosphoribosyl)-5-amino-4-imidazolecarboxamide:pyrophosphate phosphoribosyltransferase | 5-phosphoribosyl diphosphate + 5-amino-4-imidazolecarboxyamide <=> diphosphate(3-) + 5-amino-1-(5-phospho-D-ribosyl)imidazole-4-carboxamide(2-) | intracellular | 2.4.2.7 | AFLA_071470 | -
1-(5'-Phosphoribosyl)-5-amino-4-(N-succinocarboxamide)-imidazole AMP-lyase | (2S)-2-[5-amino-1-(5-O-phosphonato-beta-D-ribosyl)imidazole-4-carboxamido]succinate <=> 5-amino-1-(5-phospho-D-ribosyl)imidazole-4-carboxamide(2-) + fumarate(2-) | intracellular | 4.3.2.2 | AFLA_134810 | -
ATP:D-ribose-5-phosphate diphosphotransferase | H(+) + AMP + 5-phosphoribosyl diphosphate <=> ATP + D-ribose 5-phosphate | intracellular | 2.7.6.1 | AFLA_020470 or AFLA_026820 or AFLA_076630 | -
D-Ribose 1,5-phosphomutase | alpha-D-ribose 1-phosphate(2-) <=> D-ribose 5-phosphate | intracellular | 5.4.2.2, 5.4.2.7 | AFLA_030710 or AFLA_043120 | -
ADP-ribose ribophosphohydrolase | H2O + ADP-D-ribose <=> 2 H(+) + AMP + D-ribose 5-phosphate | intracellular | 3.6.1.-, 3.6.1.13, 3.6.1.21, 3.6.1.53 | AFLA_062090 or AFLA_123750 | -
1-(5-Phosphoribosyl)-5-amino-4-carboxyimidazole:L-aspartate ligase (ADP-forming) | H(+) + (2S)-2-[5-amino-1-(5-O-phosphonato-beta-D-ribosyl)imidazole-4-carboxamido]succinate + ADP + phosphate <=> ATP + L-aspartate(1-) + 5-amino-1-(5-phosphonato-D-ribosyl)imidazole-4-carboxylate | intracellular | 6.3.2.6 | AFLA_100180 | -
ATP:ADP phosphatransferase | ATP + ADP <=> ATP + ADP | intracellular | 2.4.2.12, 2.7.4.6, 3.6.4.10 | AFLA_006300 or AFLA_087900 | -
ATP:AMP phosphotransferase | AMP + ATP <=> 2 ADP | intracellular | 2.7.4.3 | AFLA_022470 or AFLA_080110 | -
ATP:adenosine 5'-phosphotransferase | H(+) + AMP + ADP <=> adenosine + ATP | intracellular | 2.7.1.20, 2.7.1.74 | AFLA_048840 | -
Adenosine:phosphate alpha-D-ribosyltransferase | adenosine + phosphate <=> adenine + alpha-D-ribose 1-phosphate(2-) | intracellular | 2.4.2.1, 2.4.2.28 | AFLA_054680 | -
Deoxyadenosine:orthophosphate ribosyltransferase | adenine + 2-deoxy-alpha-D-ribose 1-phosphate(2-) <=> 2'-deoxyadenosine + phosphate | intracellular | 2.4.2.1, 2.4.2.4 | AFLA_054680 | -
Adenosine ribohydrolase | H2O + adenosine <=> adenine + beta-D-ribose | intracellular | 3.2.2.1, 3.2.2.7, 3.2.2.8 | AFLA_054680 | -
guanosine:phosphate alpha-D-ribosyltransferase | guanine + alpha-D-ribose 1-phosphate(2-) <=> guanosine + phosphate | intracellular | 2.4.2.1, 2.4.2.15 | AFLA_054680 | -
Adenosine 5'-monophosphate phosphohydrolase | adenosine + phosphate <=> AMP + H2O | intracellular | 3.1.3.1, 3.1.3.2, 3.1.3.31, 3.1.3.5, 3.1.3.6, 3.6.1.11, 3.6.1.5, 3.6.1.9 | AFLA_048840 | -
ATP:IDP phosphotransferase | H(+) + ATP + IDP <=> ITP(3-) + ADP | intracellular | 2.7.4.6 | AFLA_006300 | -
Deoxyguanosine:orthophosphate ribosyltransferase | guanine + 2-deoxy-alpha-D-ribose 1-phosphate(2-) <=> 2'-deoxyguanosine + phosphate | intracellular | 2.4.2.1, 2.4.2.4 | AFLA_054680 | -
Allantoin amidohydrolase | H2O + Allantoin <=> H(+) + allantoate | intracellular | 3.5.2.5 | AFLA_043300 | -
guanosine 3'-diphosphate 5'-triphosphate 5'-phosphohydrolase | 2 H(+) + guanosine 3',5'-bis(diphosphate) + phosphate <=> H(+) + guanosine 3'-diphosphate 5'-triphosphate + H2O | intracellular | 3.6.1.11, 3.6.1.40 | AFLA_006220 | -
ATP:dIDP phosphotransferase | dIDP + ATP <=> dITP + ADP | intracellular | 2.7.4.6 | AFLA_006300 | -
ADP:ATP adenylyltransferase | H(+) + ATP + ADP <=> P(1),P(4)-bis(5'-adenosyl) tetraphosphate(4-) + phosphate | intracellular | 2.7.7.53 | AFLA_058280 | -
P1,P3-bis(5'-adenosyl)-triphosphate adenylohydrolase | H2O + P(1),P(3)-bis(5'-adenosyl) triphosphate(4-) <=> 2 H(+) + AMP + ADP | intracellular | 3.6.1.29 | AFLA_134560 | -

Genes: AFLA_087900, AFLA_006300, AFLA_020470, AFLA_026820, AFLA_076630, AFLA_030710, AFLA_043120, AFLA_093370, AFLA_113250, AFLA_027200, AFLA_139020, AFLA_056330, AFLA_055240, AFLA_043690, AFLA_086410, AFLA_112150, AFLA_134810, AFLA_100180, AFLA_051370, AFLA_030000, AFLA_128130, AFLA_006990, AFLA_011730, AFLA_014630, AFLA_017150, AFLA_017530, AFLA_028050, AFLA_030070, AFLA_033270, AFLA_037100, AFLA_046480, AFLA_048730, AFLA_055410, AFLA_056880, AFLA_071020, AFLA_071080, AFLA_071240, AFLA_078670, AFLA_081000, AFLA_087110, AFLA_090770, AFLA_098030, AFLA_109710, AFLA_129630, AFLA_131270, AFLA_132290, AFLA_135940, AFLA_137020, AFLA_002770, AFLA_002990, AFLA_043820, AFLA_080120, AFLA_085310, AFLA_085970, AFLA_094050, AFLA_106460, AFLA_111940, AFLA_130340, AFLA_093710, AFLA_100960, AFLA_022470, AFLA_080110, AFLA_083920, AFLA_122740, AFLA_048840, AFLA_071470, AFLA_038790, AFLA_045840, AFLA_137210, AFLA_054680, AFLA_092100, AFLA_137950, AFLA_088770, AFLA_041830, AFLA_106800, AFLA_043300, AFLA_044090, AFLA_029380, AFLA_058280, AFLA_079450, AFLA_031320, AFLA_006220, AFLA_100670, AFLA_068790, AFLA_114790, AFLA_128900, AFLA_004920, AFLA_048070, AFLA_062090, AFLA_123750, AFLA_134560